# Dorso-ventral axis formation - Vespa velutina (Asian hornet)
KEGG pathway vve04320
Organism: Vespa velutina (Asian hornet) (Eukaryotes > Animals > Insects > Hymenoptera)
Genes are placed on KEGG's reference pathway by orthology. The organism may not use every step.
Class: Organismal Systems > Development and regeneration

Interactions and regulation (reference wiring, genes placed by orthology)
  Key: -> activation, -| inhibition, => induced expression, =| repressed expression, --- binding, -+- dissociation, ..> indirect effect, -/- lost interaction, ... state change.
  aos -| Egfr
  Egfr -> drk
  Sos --- drk
  Ras85D --- drk
  Dsor1 phosphorylates rl
  rl phosphorylates pnt
  rl -| aop
  pnt -| br

Genes
  Egfr (124952612): epidermal growth factor receptor isoform X1 [K04361; EC 2.7.10.1]
  drk (124949263): growth factor receptor-bound protein 2 [K04364]
  Sos (124947499): protein son of sevenless isoform X1 [K03099]
  Ras85D (124957851): ras-like protein 1 isoform X1 [K07827]
  Dsor1 (124949166): dual specificity mitogen-activated protein kinase kinase dSOR1 isoform X1 [K04368; EC 2.7.12.2]
  rl (124953617): mitogen-activated protein kinase 1 [K04371; EC 2.7.11.24]
  aop (124947712): ets DNA-binding protein pokkuri-like isoform X1 [K03211]
  pnt (124954976): ETS-like protein pointed isoform X1 [K02678]
  br (124950682): broad-complex core protein isoforms 1/2/3/4/5-like isoform X1 [K02174]
  aos (124947094): protein giant-lens [K02104]
  N (124952231): neurogenic locus Notch protein isoform X1 [K02599]
  egh (124951975): beta-1,4-mannosyltransferase egh [K02359; EC 2.4.1.-]
  brn (124949060): beta-1,3-galactosyltransferase brn [K02175; EC 2.4.1.62, 2.4.1.-]
  124957663: R3H domain-containing protein 1-like isoform X1 [K02360]
  orb (124947216): cytoplasmic polyadenylation element-binding protein 1 isoform X1 [K02602]
  orb2 (124950500): cytoplasmic polyadenylation element-binding protein 2 isoform X1 [K02602]
  AGO3 (124946773): piwi-like protein Ago3 isoform X1 [K02156]
  124954954: piwi-like protein Siwi [K02156]
  124950983: RNA-binding protein squid-like [K03102]
  sqd (124955921): RNA-binding protein squid isoform X1 [K03102]
  124956596: CUGBP Elav-like family member 2 isoform X1 [K02177]
  124956332: formin-2-like isoform X1 [K02184]
  spir (124950155): protein spire isoform X1 [K02098]
